Pantothenate and CoA biosynthesis - Halorubrum salinarum
KEGG pathway hsai00770
Organism: Halorubrum salinarum (Prokaryotes > Archaea > Methanobacteriota > Halorubrum)
Projected from a reference pathway through KEGG orthologs, so not all of it need apply to this organism.
Class: Metabolism > Metabolism of cofactors and vitamins

## Coenzyme A biosynthesis, archaea, 2-oxoisovalerate => 4-phosphopantoate => CoA (module M00914, complete in this genome)
Step 1: 3-Methyl-2-oxobutanoic acid => 2-Dehydropantoate. 5,10-Methylenetetrahydrofolate + 3-Methyl-2-oxobutanoic acid + H2O <=> Tetrahydrofolate + 2-Dehydropantoate (R01226, EC 2.1.2.11). Catalysed by 3-methyl-2-oxobutanoate hydroxymethyltransferase: panB (HPS36_08175).
Step 2: 2-Dehydropantoate <=> (R)-Pantoate. (R)-Pantoate + NADP+ <=> 2-Dehydropantoate + NADPH + H+ (R02472, EC 1.1.1.169). Catalysed by 2-dehydropantoate 2-reductase: HPS36_04995.
Step 3: (R)-Pantoate => (R)-4-Phosphopantoate. ATP + (R)-Pantoate <=> ADP + (R)-4-Phosphopantoate (R09378, EC 2.7.1.169). Catalysed by pantoate kinase: HPS36_03605.
Step 4: (R)-4-Phosphopantoate => D-4'-Phosphopantothenate. ATP + (R)-4-Phosphopantoate + beta-Alanine <=> AMP + Diphosphate + D-4'-Phosphopantothenate (R09379, EC 6.3.2.36). Catalysed by 4-phosphopantoate---beta-alanine ligase: HPS36_01440.
Step 5: D-4'-Phosphopantothenate => (R)-4'-Phosphopantothenoyl-L-cysteine. CTP + D-4'-Phosphopantothenate + L-Cysteine <=> CMP + Diphosphate + (R)-4'-Phosphopantothenoyl-L-cysteine (R04231, EC 6.3.2.5). Catalysed by phosphopantothenoylcysteine decarboxylase / phosphopantothenate---cysteine ligase: coaBC (HPS36_01420).
Step 6: (R)-4'-Phosphopantothenoyl-L-cysteine => Pantetheine 4'-phosphate. (R)-4'-Phosphopantothenoyl-L-cysteine <=> Pantetheine 4'-phosphate + CO2 (R03269, EC 4.1.1.36). Catalysed by phosphopantothenoylcysteine decarboxylase / phosphopantothenate---cysteine ligase: coaBC.
Step 7: Pantetheine 4'-phosphate <=> Dephospho-CoA. ATP + Pantetheine 4'-phosphate <=> Diphosphate + Dephospho-CoA (R03035, EC 2.7.7.3). Catalysed by pantetheine-phosphate adenylyltransferase: HPS36_00640.
Step 8: Dephospho-CoA => CoA. GTP + Dephospho-CoA <=> GDP + CoA (R12608, EC 2.7.1.237). Catalysed by GTP-dependent dephospho-CoA kinase: HPS36_08590.

## Pantothenate biosynthesis, valine/L-aspartate => pantothenate (module M00119, partly present)
Step 1: L-Valine <=> 3-Methyl-2-oxobutanoic acid. L-Valine + 2-Oxoglutarate <=> 3-Methyl-2-oxobutanoic acid + L-Glutamate (R01214, EC 2.6.1.42). Catalysed by branched-chain amino acid aminotransferase: HPS36_03350, HPS36_05615.
Step 2: 3-Methyl-2-oxobutanoic acid => 2-Dehydropantoate. Reaction R01226 (panB), as in step 1 of module M00914.
Step 3: 2-Dehydropantoate <=> (R)-Pantoate. Reaction R02472 (HPS36_04995), as in step 2 of module M00914.
Step 4: New starting compound: L-Aspartate => beta-Alanine. L-Aspartate <=> beta-Alanine + CO2 (R00489, EC 4.1.1.11). Catalysed by tyrosine decarboxylase / aspartate 1-decarboxylase: mfnA (HPS36_03145).
Step 5: (R)-Pantoate + beta-Alanine => Pantothenate. Reaction R02473. No gene is listed for this step.

## Further reactions
- 3-Aminopropanal => beta-Alanine. 3-Aminopropanal + NAD+ + H2O <=> beta-Alanine + NADH + H+ (R00904, EC 1.2.1.3). Catalysed by aldehyde dehydrogenase (NAD+): HPS36_00925, HPS36_01000.
- Pyruvate => (S)-2-Acetolactate. (S)-2-Acetolactate + CO2 <=> 2 Pyruvate (R00226, EC 2.2.1.6). Catalysed by acetolactate synthase I/II/III large subunit: ilvB (HPS36_00850), HPS36_12560; acetolactate synthase I/III small subunit: ilvN (HPS36_00845).
- (S)-2-Acetolactate => (R)-2,3-Dihydroxy-3-methylbutanoate. (R)-2,3-Dihydroxy-3-methylbutanoate + NADP+ <=> (S)-2-Acetolactate + NADPH + H+ (R04439, EC 1.1.1.86). Catalysed by ketol-acid reductoisomerase: ilvC (HPS36_00840).
- (R)-2,3-Dihydroxy-3-methylbutanoate => 3-Methyl-2-oxobutanoic acid. (R)-2,3-Dihydroxy-3-methylbutanoate <=> 3-Methyl-2-oxobutanoic acid + H2O (R04441, EC 4.2.1.9). Catalysed by dihydroxy-acid dehydratase: ilvD (HPS36_14100).
- 3-Ureidopropionate => beta-Alanine. 3-Ureidopropionate + H2O <=> beta-Alanine + CO2 + Ammonia (R00905, EC 3.5.1.6). Catalysed by beta-ureidopropionase / N-carbamoyl-L-amino-acid hydrolase: HPS36_12940.

## Modules complete in this genome
- Valine/isoleucine biosynthesis, pyruvate => valine / 2-oxobutanoate => isoleucine (M00019)
- Coenzyme A biosynthesis, archaea, 2-oxoisovalerate => 4-phosphopantoate => CoA (M00914)
